NAD salvage pathway V (PNC V cycle)

Organism: Mimulus guttatus
Source: MguttatusCyc enzyme list, placed on PMN pathways by enzyme name (computationally predicted pathway/genome database)

Identifier: PWY3O-4107
Synonyms: Preiss-Handler pathway
Pathway class: NAD Biosynthesis
Linked pathways: β-nicotinate D-ribonucleotide -> NAD de novo biosynthesis II (from tryptophan) -> nicotinate riboside salvage pathway I; nicotinamide -> nicotinamide riboside salvage pathway II; NAD+ -> NAD salvage pathway IV (from nicotinamide riboside)
Evidence in the reference record: computational
References: PMID 11884393

Summary (from the reference record of this pathway):
Nicotinamide adenine dinucleotide (NAD) is an essential cofactor for cellular redox reactions and energy metabolism. NAD also has been shown to be an important substrate in a variety of biological processes, including transcriptional regulation, DNA repair, calcium-dependent signaling pathways, calorie-restriction-mediated life-span extension and age-associated diseases [PMID 12736687, 12648681]. NAD appears to affect these processes by regulating the Sir2p family of NAD-dependent deacetylases (Sirtuins) [PMID 12648681]. 

There are a number of pathways for NAD biosynthesis. In yeast and most other organisms, the two major pathways are de novo synthesis of NAD (the de novo pathway) and regeneration of NAD from its nicotinamide degradation products (the NAD salvage pathway) [PMID 12972620, 12648681]. NAD is synthesized de novo from tryptophan via kynurenine [PMID 12972620]. In this pathway tryptophan is converted to nicotinic acid mononucleotide (NAMN) in 6 enzymatic steps (catalyzed by Bna1-2p, and Bna4-7p) and one non-enzymatic step [PMID 12972620]. At NAMN the de novo pathway converges with the NAD salvage pathway and the last two steps to NAD are shared [PMID 12972620, 12648681]. In the yeast NAD salvage pathway, the vitamin precursors nicotinamide and nicotinic acid are converted to NAMN, the point of convergence with the de novo pathway [PMID 12648681]. The steps from nicotinic acid to NAD were elucidated by Preiss and Handler and are sometimes referred to as the Preiss-Handler pathway [PMID 13416279, 13563526]. Yeast can also import extracellular nicotinic acid into the cell by the permease Tna1p and then convert it into NAD via the Preiss-Handler pathway [PMID 12648681].

There are four additional pathways for synthesizing NAD in yeast: two salvage pathways from the vitamin precursor nicotinamide riboside (NR) and two salvage pathways from nicotinic acid riboside (NaR) [PMID 15137942, 17482543, 17914902]. Three of these salvage pathways converge first with the NAD salvage pathway and then with the de novo pathway, while the fourth, the NR salvage pathway I, is independent of both of these pathways. In the NR salvage pathway I, NR is phosphorylated to nicotinamide mononucleotide by the kinase Nrk1p, and then adenylated to NAD by Nma1p or Nma2p [PMID 15137942]. Bacteria such as Haemophilus influenza that lack the enzymes of the de novo and Preiss-Handler pathway can synthesize NAD from NR and nicotinamide mononucleotide as well [PMID 15137942]. Humans also appear to have this NR salvage pathway [PMID 15137942]. Yeast have a second NR salvage pathway (NR salvage pathway II) that is independent of Nrk1p; in NR salvage pathway II NR is split into a ribosyl product and nicotinamide, which is subsequently converted to NAD via enzymes of the NAD salvage pathway and de novo pathway [PMID 17482543]. The initial steps in the two NaR salvage pathways are similar to those of the NR salvage pathways and are catalyzed by the same enzymes; Nrk1p catalyzes the first step in the NR and NaR salvage pathways I and Urh1p and Pnp1p catalyze the first steps of the NR and NaR salvage pathways II [PMID 17914902].

Steps:
1. nicotinamide + H2O => ammonium + nicotinate (EC 3.5.1.19; NICOTINAMID-RXN)
   enzyme: nicotinamidase, encoded by Migut.D01540, Migut.B00546, Migut.K00801, Migut.B00605, Migut.H01291, Migut.N01072, Migut.F01717
   follows step 5
2. nicotinate + 5-phospho-α-D-ribose 1-diphosphate + ATP + H2O => β-nicotinate D-ribonucleotide + diphosphate + ADP + phosphate (EC 6.3.4.21; NICOTINATEPRIBOSYLTRANS-RXN)
   enzyme: nicotinate phosphoribosyltransferase, encoded by Migut.H00421
3. β-nicotinate D-ribonucleotide + ATP + H+ => nicotinate adenine dinucleotide + diphosphate (EC 2.7.7.18; NICONUCADENYLYLTRAN-RXN)
   enzyme: nicotinate-mononucleotide adenylyltransferase, encoded by Migut.E01275, Migut.F01027
4. ATP + nicotinate adenine dinucleotide + L-glutamine + H2O => H+ + L-glutamate + AMP + diphosphate + NAD+ (EC 6.3.5.1; NAD-SYNTH-GLN-RXN)
   enzyme: NAD+ synthetase, glutamine dependent, encoded by Migut.E01630, Migut.E00651
5. a [histone]-N6-acetyl-L-lysine + NAD+ + H2O => a [histone]-L-lysine + 2''-O-acetyl-ADP-ribose + nicotinamide (EC 2.3.1.286; RXN-15025)
   no enzyme is linked to this step in the database

Genes (12): Migut.D01540, Migut.B00546, Migut.K00801, Migut.B00605, Migut.H01291, Migut.N01072, Migut.F01717, Migut.H00421, Migut.E01275, Migut.F01027, Migut.E01630, Migut.E00651
